A KEGG organism pathway
Organism: Mycolicibacter minnesotensis (Prokaryotes > Bacteria > Actinomycetota > Mycolicibacter)
Genes are placed on KEGG's reference pathway by orthology. The organism may not use every step.

Reaction sequence 1 (genes listed for only part of it):
Step 1: Sulfur-carrier protein => Adenylyl-[sulfur-carrier protein]. Reaction R07459. No gene is listed for this step.
Step 2: Adenylyl-[sulfur-carrier protein] => Thiocarboxy-[sulfur-carrier protein]. Reaction R07461. No gene is listed for this step.
Step 3: New starting compound: Glycine => Iminoglycine. Glycine + Oxygen <=> Iminoglycine + Hydrogen peroxide (R07463, EC 1.4.3.19). Catalysed by glycine oxidase: thiO (MMIN_21060).
Step 4: 1-Deoxy-D-xylulose 5-phosphate + Iminoglycine + Thiocarboxy-[sulfur-carrier protein] => 2-[(2R,5Z)-2-Carboxy-4-methylthiazol-5(2H)-ylidene]ethyl phosphate. 1-Deoxy-D-xylulose 5-phosphate + Iminoglycine + Thiocarboxy-[sulfur-carrier protein] <=> 2-[(2R,5Z)-2-Carboxy-4-methylthiazol-5(2H)-ylidene]ethyl phosphate + Sulfur-carrier protein + 2 H2O (R10247, EC 2.8.1.10). Catalysed by thiazole synthase: thiG (MMIN_21080).
Step 5: 2-[(2R,5Z)-2-Carboxy-4-methylthiazol-5(2H)-ylidene]ethyl phosphate => 2-(2-Carboxy-4-methylthiazol-5-yl)ethyl phosphate. Reaction R09977. No gene is listed for this step.
Step 6: New starting compound: Aminoimidazole ribotide => 4-Amino-2-methyl-5-(phosphooxymethyl)pyrimidine. Aminoimidazole ribotide + S-Adenosyl-L-methionine <=> 4-Amino-2-methyl-5-(phosphooxymethyl)pyrimidine + 5'-Deoxyadenosine + L-Methionine + Formate + CO (R03472, EC 4.1.99.17). Catalysed by phosphomethylpyrimidine synthase: thiC (MMIN_21180).
Step 7: 4-Amino-2-methyl-5-(phosphooxymethyl)pyrimidine => 4-Amino-5-hydroxymethyl-2-methylpyrimidine diphosphate. ATP + 4-Amino-2-methyl-5-(phosphooxymethyl)pyrimidine <=> ADP + 4-Amino-5-hydroxymethyl-2-methylpyrimidine diphosphate (R04509, EC 2.7.4.7). Catalysed by hydroxymethylpyrimidine/phosphomethylpyrimidine kinase: thiD (MMIN_21170).
Step 8: 4-Amino-5-hydroxymethyl-2-methylpyrimidine diphosphate + 2-(2-Carboxy-4-methylthiazol-5-yl)ethyl phosphate => Thiamin monophosphate. 4-Amino-5-hydroxymethyl-2-methylpyrimidine diphosphate + 2-(2-Carboxy-4-methylthiazol-5-yl)ethyl phosphate <=> Thiamin monophosphate + Diphosphate + CO2 (R10712, EC 2.5.1.3). Catalysed by thiamine-phosphate pyrophosphorylase: thiE (MMIN_21050).
Step 9: Thiamin monophosphate => Thiamin diphosphate. ATP + Thiamin monophosphate <=> ADP + Thiamin diphosphate (R00617, EC 2.7.4.16). Catalysed by thiamine-monophosphate kinase: thiL (MMIN_03810).

Reaction sequence 2 (genes listed for only part of it):
Step 1: 5-(2-Hydroxyethyl)-4-methylthiazole => 4-Methyl-5-(2-phosphooxyethyl)thiazole. Reaction R04448. No gene is listed for this step.
Step 2: New starting compound: 4-Amino-5-hydroxymethyl-2-methylpyrimidine => 4-Amino-2-methyl-5-(phosphooxymethyl)pyrimidine. ATP + 4-Amino-5-hydroxymethyl-2-methylpyrimidine <=> ADP + 4-Amino-2-methyl-5-(phosphooxymethyl)pyrimidine (R03471, EC 2.7.1.49). Catalysed by hydroxymethylpyrimidine/phosphomethylpyrimidine kinase: thiD.
Step 3: 4-Amino-2-methyl-5-(phosphooxymethyl)pyrimidine => 4-Amino-5-hydroxymethyl-2-methylpyrimidine diphosphate. Reaction R04509 (thiD), as in step 7 of reaction sequence 1.
Step 4: 4-Amino-5-hydroxymethyl-2-methylpyrimidine diphosphate + 4-Methyl-5-(2-phosphooxyethyl)thiazole => Thiamin monophosphate. 4-Amino-5-hydroxymethyl-2-methylpyrimidine diphosphate + 4-Methyl-5-(2-phosphooxyethyl)thiazole <=> Diphosphate + Thiamin monophosphate (R03223, EC 2.5.1.3). Catalysed by thiamine-phosphate pyrophosphorylase: thiE.

Further reactions:
  Thiamin monophosphate => Thiamine. Thiamin monophosphate + H2O <=> Thiamine + Orthophosphate (R02135, EC 3.1.3.100). Catalysed by ribosome biogenesis GTPase / thiamine phosphate phosphatase: MMIN_06570.
  Thiamin diphosphate => Thiamin monophosphate. Thiamin diphosphate + H2O <=> Thiamin monophosphate + Orthophosphate (R00615, EC 3.6.1.-). Catalysed by ribosome biogenesis GTPase / thiamine phosphate phosphatase: MMIN_06570.
  Thiamin diphosphate => Thiamin triphosphate. Thiamin diphosphate + ADP <=> Thiamin triphosphate + AMP (R11319, EC 2.7.4.3). Catalysed by adenylate kinase: adk (MMIN_10090).
  Thiamine => 4-Amino-5-hydroxymethyl-2-methylpyrimidine + 5-(2-Hydroxyethyl)-4-methylthiazole. Thiamine + H2O <=> 4-Amino-5-hydroxymethyl-2-methylpyrimidine + 5-(2-Hydroxyethyl)-4-methylthiazole + H+ (R02133, EC 3.5.99.2). Catalysed by thiaminase (transcriptional activator TenA): MMIN_04290.
  4-Amino-5-aminomethyl-2-methylpyrimidine => 4-Amino-5-hydroxymethyl-2-methylpyrimidine. 4-Amino-5-aminomethyl-2-methylpyrimidine + H2O <=> 4-Amino-5-hydroxymethyl-2-methylpyrimidine + Ammonia (R09993, EC 3.5.99.2). Catalysed by thiaminase (transcriptional activator TenA): MMIN_04290.
  D-Glyceraldehyde 3-phosphate + Pyruvate => 1-Deoxy-D-xylulose 5-phosphate. Pyruvate + D-Glyceraldehyde 3-phosphate <=> 1-Deoxy-D-xylulose 5-phosphate + CO2 (R05636, EC 2.2.1.7). Catalysed by 1-deoxy-D-xylulose-5-phosphate synthase: dxs (MMIN_01340).
  [Enzyme]-cysteine + L-Cysteine => [Enzyme]-S-sulfanylcysteine. [Enzyme]-cysteine + L-Cysteine <=> [Enzyme]-S-sulfanylcysteine + L-Alanine (R07460, EC 2.8.1.7). Catalysed by cysteine desulfurase: MMIN_04440.

Name of this pathway: Thiamine metabolism - Mycolicibacter minnesotensis
KEGG pathway mmin00730
Class: Metabolism > Metabolism of cofactors and vitamins
